Organism: Sulfurihydrogenibium yellowstonense SS-5. Proteins placed by automatic annotation (unreviewed entries).

Sub-pathway: dUMP from dCTP
Step 1 of 1: dCTP deaminase (dUMP-forming) (EC 3.5.4.30). Genes: dcd (SULYE_0995, C4FK95)
  dCTP + 2 H2O = dUMP + NH4(+) + diphosphate [RHEA:19205]

Pathway: dUMP biosynthesis (pyrimidine metabolism) in Sulfurihydrogenibium yellowstonense SS-5.
